# Lysine biosynthesis - Fervidobacterium riparium
KEGG pathway frr00300
Organism: Fervidobacterium riparium (Prokaryotes > Bacteria > Thermotogota > Fervidobacterium)
The steps and any description are KEGG's general ones. This genome's genes are matched to them by orthology.
Class: Metabolism > Amino acid metabolism

Lysine biosynthesis, acetyl-DAP pathway, aspartate => lysine (module M00525, partly present)
1) L-Aspartate => 4-Phospho-L-aspartate. ATP + L-Aspartate <=> ADP + 4-Phospho-L-aspartate (R00480, EC 2.7.2.4). Catalysed by aspartate kinase: IB67_06535.
2) 4-Phospho-L-aspartate => L-Aspartate 4-semialdehyde. L-Aspartate 4-semialdehyde + Orthophosphate + NADP+ <=> 4-Phospho-L-aspartate + NADPH + H+ (R02291, EC 1.2.1.11). Catalysed by aspartate-semialdehyde dehydrogenase: IB67_06560.
3) L-Aspartate 4-semialdehyde => (2S,4S)-4-Hydroxy-2,3,4,5-tetrahydrodipicolinate. L-Aspartate 4-semialdehyde + Pyruvate <=> (2S,4S)-4-Hydroxy-2,3,4,5-tetrahydrodipicolinate + H2O (R10147, EC 4.3.3.7). Catalysed by 4-hydroxy-tetrahydrodipicolinate synthase: IB67_06550.
4) (2S,4S)-4-Hydroxy-2,3,4,5-tetrahydrodipicolinate => 2,3,4,5-Tetrahydrodipicolinate. 2,3,4,5-Tetrahydrodipicolinate + NAD+ + H2O <=> (2S,4S)-4-Hydroxy-2,3,4,5-tetrahydrodipicolinate + NADH + H+ (R04198, EC 1.17.1.8). Catalysed by 4-hydroxy-tetrahydrodipicolinate reductase: IB67_06545. Alternatively: 2,3,4,5-Tetrahydrodipicolinate + NADP+ + H2O <=> (2S,4S)-4-Hydroxy-2,3,4,5-tetrahydrodipicolinate + NADPH + H+ (R04199, EC 1.17.1.8). Catalysed by 4-hydroxy-tetrahydrodipicolinate reductase: IB67_06545.
5) 2,3,4,5-Tetrahydrodipicolinate => N-Acetyl-L-2-amino-6-oxopimelate. 2,3,4,5-Tetrahydrodipicolinate + Acetyl-CoA + H2O <=> N-Acetyl-L-2-amino-6-oxopimelate + CoA (R04364, EC 2.3.1.89). Catalysed by tetrahydrodipicolinate N-acetyltransferase: IB67_06540.
6) N-Acetyl-L-2-amino-6-oxopimelate => N6-Acetyl-LL-2,6-diaminoheptanedioate. Reaction R04467. No gene is listed for this step.
7) N6-Acetyl-LL-2,6-diaminoheptanedioate <=> LL-2,6-Diaminoheptanedioate. N6-Acetyl-LL-2,6-diaminoheptanedioate + H2O <=> Acetate + LL-2,6-Diaminoheptanedioate (R02733, EC 3.5.1.47). Catalysed by N-acetyldiaminopimelate deacetylase: IB67_06510.
8) LL-2,6-Diaminoheptanedioate <=> meso-2,6-Diaminoheptanedioate (R02735, EC 5.1.1.7). Catalysed by diaminopimelate epimerase: IB67_06555.
9) meso-2,6-Diaminoheptanedioate => L-Lysine. meso-2,6-Diaminoheptanedioate <=> L-Lysine + CO2 (R00451, EC 4.1.1.20). Catalysed by diaminopimelate decarboxylase: IB67_06005.

Further reactions
  2-Oxoadipate <=> L-2-Aminoadipate. L-2-Aminoadipate + 2-Oxoglutarate <=> 2-Oxoadipate + L-Glutamate (R01939, EC 2.6.1.39). Catalysed by 2-aminoadipate transaminase: IB67_06390.
  N-Succinyl-LL-2,6-diaminoheptanedioate => LL-2,6-Diaminoheptanedioate. N-Succinyl-LL-2,6-diaminoheptanedioate + H2O <=> Succinate + LL-2,6-Diaminoheptanedioate (R02734, EC 3.5.1.18). Catalysed by succinyl-diaminopimelate desuccinylase: IB67_08275.
  meso-2,6-Diaminoheptanedioate => UDP-N-acetylmuramoyl-L-alanyl-gamma-D-glutamyl-meso-2,6-diaminopimelate. ATP + UDP-N-acetylmuramoyl-L-alanyl-D-glutamate + meso-2,6-Diaminoheptanedioate <=> ADP + Orthophosphate + UDP-N-acetylmuramoyl-L-alanyl-gamma-D-glutamyl-meso-2,6-diaminopimelate (R02788, EC 6.3.2.13). Catalysed by UDP-N-acetylmuramoyl-L-alanyl-D-glutamate--2,6-diaminopimelate ligase: IB67_01885.
  UDP-N-acetylmuramoyl-L-alanyl-gamma-D-glutamyl-meso-2,6-diaminopimelate => UDP-N-acetylmuramoyl-L-alanyl-D-glutamyl-6-carboxy-L-lysyl-D-alanyl-D-alanine. ATP + UDP-N-acetylmuramoyl-L-alanyl-gamma-D-glutamyl-meso-2,6-diaminopimelate + D-Alanyl-D-alanine <=> ADP + Orthophosphate + UDP-N-acetylmuramoyl-L-alanyl-D-glutamyl-6-carboxy-L-lysyl-D-alanyl-D-alanine (R04617, EC 6.3.2.10). Catalysed by UDP-N-acetylmuramoyl-tripeptide--D-alanyl-D-alanine ligase: IB67_01890.
